L-threonine biosynthesis in Rhodococcus coprophilus

Class: Amino-acid biosynthesis. Proteins placed by automatic annotation (unreviewed entries).

Sub-pathway: L-threonine from L-aspartate
Step 1 of 5: aspartate kinase (EC 2.7.2.4). Genes: lysC (NCTC10994_02293, A0A2X4U0F8)
  L-aspartate + ATP = 4-phospho-L-aspartate + ADP [RHEA:23776]
Step 2 of 5: aspartate-semialdehyde dehydrogenase (EC 1.2.1.11). Genes: asd (NCTC10994_02292, A0A2X4UB84)
  L-aspartate 4-semialdehyde + phosphate + NADP(+) = 4-phospho-L-aspartate + NADPH + H(+) [RHEA:24284]
Step 3 of 5: homoserine dehydrogenase (EC 1.1.1.3). Genes: thrA (NCTC10994_01182, A0A2X4WRS7)
  L-homoserine + NAD(+) = L-aspartate 4-semialdehyde + NADH + H(+) [RHEA:15757]
  L-homoserine + NADP(+) = L-aspartate 4-semialdehyde + NADPH + H(+) [RHEA:15761]
Step 4 of 5: homoserine kinase (EC 2.7.1.39). Genes: thrB (NCTC10994_01180, A0A2X4U5N7)
  L-homoserine + ATP = O-phospho-L-homoserine + ADP + H(+) [RHEA:13985]
Step 5 of 5: threonine synthase (EC 4.2.3.1). Genes: thrC (NCTC10994_01181, A0A2X4WZR5)
  O-phospho-L-homoserine + H2O = L-threonine + phosphate [RHEA:10840]
